Pathway: Glycine, serine and threonine metabolism - Roseivivax sp. THAF197b
KEGG pathway rot00260
Organism: Roseivivax sp. THAF197b (Prokaryotes > Bacteria > Alphaproteobacteria > Roseivivax)
Projected from a reference pathway through KEGG orthologs, so not all of it need apply to this organism.
Class: Metabolism > Amino acid metabolism

Serine is derived from 3-phospho-D-glycerate, an intermediate of glycolysis, and glycine is derived from serine. Threonine is an essential amino acid, which animals cannot synthesize. In bacteria and plants, threonine is derived from aspartate.

[Ectoine biosynthesis, aspartate => ectoine (module M00033, complete in this genome)]
(1) L-Aspartate => 4-Phospho-L-aspartate. ATP + L-Aspartate <=> ADP + 4-Phospho-L-aspartate (R00480, EC 2.7.2.4). Catalysed by aspartate kinase: lysC (FIV09_05925), thrA (FIV09_15475).
(2) 4-Phospho-L-aspartate => L-Aspartate 4-semialdehyde. L-Aspartate 4-semialdehyde + Orthophosphate + NADP+ <=> 4-Phospho-L-aspartate + NADPH + H+ (R02291, EC 1.2.1.11). Catalysed by aspartate-semialdehyde dehydrogenase: asd2 (FIV09_00690).
(3) L-Aspartate 4-semialdehyde => L-2,4-Diaminobutanoate. L-Glutamate + L-Aspartate 4-semialdehyde <=> 2-Oxoglutarate + L-2,4-Diaminobutanoate (R06977, EC 2.6.1.76). Catalysed by diaminobutyrate-2-oxoglutarate transaminase: ectB (FIV09_15465); L-2,4-diaminobutyrate transaminase: tpa3 (FIV09_17800).
(4) L-2,4-Diaminobutanoate => N(gamma)-Acetyldiaminobutyrate. L-2,4-Diaminobutanoate + Acetyl-CoA <=> N(gamma)-Acetyldiaminobutyrate + CoA (R06978, EC 2.3.1.178). Catalysed by L-2,4-diaminobutyric acid acetyltransferase: ectA (FIV09_15460).
(5) N(gamma)-Acetyldiaminobutyrate => Ectoine. N(gamma)-Acetyldiaminobutyrate <=> H2O + Ectoine (R06979, EC 4.2.1.108). Catalysed by L-ectoine synthase: ectC (FIV09_15470).

[Serine biosynthesis, glycerate-3P => serine (module M00020, complete in this genome)]
(1) 3-Phospho-D-glycerate <=> 3-Phosphonooxypyruvate. 3-Phospho-D-glycerate + NAD+ <=> 3-Phosphonooxypyruvate + NADH + H+ (R01513, EC 1.1.1.95). Catalysed by D-3-phosphoglycerate dehydrogenase / 2-oxoglutarate reductase: serA (FIV09_00970).
(2) 3-Phosphonooxypyruvate <=> O-Phospho-L-serine. O-Phospho-L-serine + 2-Oxoglutarate <=> 3-Phosphonooxypyruvate + L-Glutamate (R04173, EC 2.6.1.52). Catalysed by phosphoserine aminotransferase: serC (FIV09_00965).
(3) O-Phospho-L-serine => L-Serine. O-Phospho-L-serine + H2O <=> L-Serine + Orthophosphate (R00582, EC 3.1.3.3). Catalysed by phosphoserine phosphatase: serB (FIV09_00960).

[Betaine biosynthesis, choline => betaine (module M00555, complete in this genome)]
(1) Choline => Betaine aldehyde. Choline + Acceptor <=> Betaine aldehyde + Reduced acceptor (R01025, EC 1.1.99.1). Catalysed by choline dehydrogenase: betA (FIV09_06100).
(2) Betaine aldehyde => Betaine. Betaine aldehyde + NAD+ + H2O <=> Betaine + NADH + 2 H+ (R02565, EC 1.2.1.8). Catalysed by betaine-aldehyde dehydrogenase: betB (FIV09_06095), phdK (FIV09_12230). Alternatively: Betaine aldehyde + NADP+ + H2O <=> Betaine + NADPH + 2 H+ (R02566, EC 1.2.1.8). Catalysed by betaine-aldehyde dehydrogenase: betB, phdK.

[Glycine cleavage system (module M00621, complete in this genome)]
(1) Glycine + Lipoylprotein <=> [Protein]-S8-aminomethyldihydrolipoyllysine + CO2 (R03425, EC 1.4.4.2). Catalysed by glycine cleavage system P protein (glycine dehydrogenase): gcvP (FIV09_04530).
(2) [Protein]-S8-aminomethyldihydrolipoyllysine + Tetrahydrofolate <=> Dihydrolipoylprotein + 5,10-Methylenetetrahydrofolate + Ammonia (R04125, EC 2.1.2.10). Catalysed by glycine cleavage system T protein (aminomethyltransferase): gcvT1 (FIV09_04520).
(3) Dihydrolipoylprotein => Lipoylprotein. Dihydrolipoylprotein + NAD+ <=> Lipoylprotein + NADH + H+ (R03815, EC 1.8.1.4). Catalysed by dihydrolipoyl dehydrogenase: lpdA (FIV09_00385), lpd3 (FIV09_01315).
(4) From the substrate of step 2: Glycine + Tetrahydrofolate => Ammonia + 5,10-Methylenetetrahydrofolate. Glycine + Tetrahydrofolate + NAD+ <=> 5,10-Methylenetetrahydrofolate + Ammonia + CO2 + NADH + H+ (R01221, EC 1.4.1.27). Catalysed by glycine cleavage system P protein (glycine dehydrogenase): gcvP; dihydrolipoyl dehydrogenase: lpdA, lpd3; glycine cleavage system T protein (aminomethyltransferase): gcvT1; glycine cleavage system H protein: gcvH (FIV09_04525).

[Threonine biosynthesis, aspartate => homoserine => threonine (module M00018, partly present)]
(1) L-Aspartate => 4-Phospho-L-aspartate. Reaction R00480 (lysC, thrA), as in step 1 of module M00033.
(2) 4-Phospho-L-aspartate => L-Aspartate 4-semialdehyde. Reaction R02291 (asd2), as in step 2 of module M00033.
(3) L-Aspartate 4-semialdehyde <=> L-Homoserine. L-Homoserine + NAD+ <=> L-Aspartate 4-semialdehyde + NADH + H+ (R01773, EC 1.1.1.3). Catalysed by homoserine dehydrogenase: hom (FIV09_07365). Alternatively: L-Homoserine + NADP+ <=> L-Aspartate 4-semialdehyde + NADPH + H+ (R01775, EC 1.1.1.3). Catalysed by homoserine dehydrogenase: hom.
(4) L-Homoserine => O-Phospho-L-homoserine. Reaction R01771. No gene is listed for this step.
(5) O-Phospho-L-homoserine => L-Threonine. O-Phospho-L-homoserine + H2O <=> L-Threonine + Orthophosphate (R01466, EC 4.2.3.1). Catalysed by threonine synthase: thrC (FIV09_14850).

[Betaine degradation, bacteria, betaine => pyruvate (module M00975, partly present)]
(1) Betaine => N,N-Dimethylglycine. Reaction R13016. No gene is listed for this step.
(2) N,N-Dimethylglycine => Sarcosine. N,N-Dimethylglycine + Tetrahydrofolate + Electron-transferring flavoprotein <=> Sarcosine + 5,10-Methylenetetrahydrofolate + Reduced electron-transferring flavoprotein (R01565, EC 1.5.8.4). Catalysed by dimethylglycine dehydrogenase: mlr1 (FIV09_01580).
(3) Sarcosine => Glycine. Sarcosine + H2O + Oxygen <=> Glycine + Formaldehyde + Hydrogen peroxide (R00610, EC 1.5.3.1). Catalysed by sarcosine oxidase, subunit alpha: gcvT2 (FIV09_11760); sarcosine oxidase, subunit beta: soxB (FIV09_11750); sarcosine oxidase, subunit delta: FIV09_11755; sarcosine oxidase, subunit gamma: FIV09_11765. Alternatively: Sarcosine + Tetrahydrofolate + Oxygen <=> Glycine + 5,10-Methylenetetrahydrofolate + Hydrogen peroxide (R12967, EC 1.5.3.24). Catalysed by sarcosine oxidase, subunit alpha: gcvT2; sarcosine oxidase, subunit beta: soxB; sarcosine oxidase, subunit delta: FIV09_11755; sarcosine oxidase, subunit gamma: FIV09_11765.
(4) Glycine <=> L-Serine. 5,10-Methylenetetrahydrofolate + Glycine + H2O <=> Tetrahydrofolate + L-Serine (R00945, EC 2.1.2.1). Catalysed by glycine hydroxymethyltransferase: glyA1 (FIV09_03005).
(5) L-Serine => Pyruvate. L-Serine <=> Pyruvate + Ammonia (R00220, EC 4.3.1.17, 4.3.1.19). Catalysed by L-serine dehydratase: tdcG (FIV09_04330); threonine dehydratase: tdcB2 (FIV09_13575), ilvA (FIV09_17740).

[Ectoine degradation, ectoine => aspartate (module M00919, partly present)]
(1) Ectoine => N(alpha)-Acetyl-L-2,4-diaminobutyrate. Ectoine + H2O <=> N(alpha)-Acetyl-L-2,4-diaminobutyrate (R09800, EC 3.5.4.44). Catalysed by ectoine hydrolase: FIV09_16800.
(2) N(alpha)-Acetyl-L-2,4-diaminobutyrate => L-2,4-Diaminobutanoate. Reaction R09801. No gene is listed for this step.
(3) L-2,4-Diaminobutanoate => L-Aspartate 4-semialdehyde. Reaction R06977 (ectB, tpa3), as in step 3 of module M00033.
(4) L-Aspartate 4-semialdehyde => L-Aspartate. L-Aspartate 4-semialdehyde + NAD+ + H2O <=> L-Aspartate + NADH + H+ (R09805, EC 1.2.1.-). Catalysed by aspartate-semialdehyde dehydrogenase: gabD (FIV09_17805).

[Further reactions]
* 5-Hydroxyectoine <=> (2S,3S)-2-Acetamido-3-hydroxy-4-aminobutyrate. 5-Hydroxyectoine + H2O <=> (2S,3S)-2-Acetamido-3-hydroxy-4-aminobutyrate (R13638, EC 3.5.4.44). Catalysed by ectoine hydrolase: FIV09_16800.
* L-Threonine <=> Glycine. L-Threonine <=> Glycine + Acetaldehyde (R00751, EC 4.1.2.48). Catalysed by threonine aldolase: ltaE (FIV09_16675).
* Glycine <=> Glyoxylate. Glycine + 2-Oxoglutarate <=> Glyoxylate + L-Glutamate (R00372, EC 2.6.1.44). Catalysed by alanine-glyoxylate transaminase / serine-glyoxylate transaminase / serine-pyruvate transaminase: FIV09_07300.
* Creatine => Sarcosine. Creatine + H2O <=> Sarcosine + Urea (R01566, EC 3.5.3.3). Catalysed by creatinase: FIV09_17195.
* Glycine => 5-Aminolevulinate. Succinyl-CoA + Glycine <=> 5-Aminolevulinate + CoA + CO2 (R00830, EC 2.3.1.37). Catalysed by 5-aminolevulinate synthase: hemA1 (FIV09_11250), hemA2 (FIV09_18215).
* Glycine <=> L-Allothreonine. L-Allothreonine <=> Glycine + Acetaldehyde (R06171, EC 4.1.2.48). Catalysed by threonine aldolase: ltaE.
* L-Threonine => 2-Oxobutanoate. L-Threonine <=> 2-Oxobutanoate + Ammonia (R00996, EC 4.3.1.19). Catalysed by threonine dehydratase: tdcB2, ilvA.
* L-Serine <=> Hydroxypyruvate. L-Serine + Pyruvate <=> Hydroxypyruvate + L-Alanine (R00585, EC 2.6.1.51). Catalysed by alanine-glyoxylate transaminase / serine-glyoxylate transaminase / serine-pyruvate transaminase: FIV09_07300.
* L-Serine <=> Glycine. L-Serine + Glyoxylate <=> Hydroxypyruvate + Glycine (R00588, EC 2.6.1.45). Catalysed by alanine-glyoxylate transaminase / serine-glyoxylate transaminase / serine-pyruvate transaminase: FIV09_07300.
* L-Serine => Phosphatidylserine. CDP-diacylglycerol + L-Serine <=> CMP + Phosphatidylserine (R01800, EC 2.7.8.8). Catalysed by CDP-diacylglycerol---serine O-phosphatidyltransferase: FIV09_14920.
* L-Serine => L-Tryptophan. L-Serine + Indoleglycerol phosphate <=> L-Tryptophan + D-Glyceraldehyde 3-phosphate + H2O (R02722, EC 4.2.1.20). Catalysed by tryptophan synthase alpha chain: trpA (FIV09_13190); tryptophan synthase beta chain: trpB (FIV09_13200).
* D-Glycerate <=> Hydroxypyruvate. D-Glycerate + NAD+ <=> Hydroxypyruvate + NADH + H+ (R01388, EC 1.1.1.81). Catalysed by glyoxylate/hydroxypyruvate reductase: ghrA (FIV09_01540).
* D-Glycerate <=> Hydroxypyruvate. D-Glycerate + NADP+ <=> Hydroxypyruvate + NADPH + H+ (R01392, EC 1.1.1.79, 1.1.1.81). Catalysed by glyoxylate/hydroxypyruvate reductase: ghrA.
* D-Glycerate => 2-Phospho-D-glycerate. D-Glycerate + ATP <=> 2-Phospho-D-glycerate + ADP (R08572, EC 2.7.1.165). Catalysed by glycerate 2-kinase: ttuD1 (FIV09_02570), ttuD2 (FIV09_07135).
* 2-Phospho-D-glycerate <=> 3-Phospho-D-glycerate (R01518, EC 5.4.2.12). Catalysed by 2,3-bisphosphoglycerate-independent phosphoglycerate mutase: gpmI (FIV09_00610).

[Compounds on the reference map, across all species]
CO2; Ammonia; Pyruvate; Glycine; Glyoxylate; L-Aspartate; L-Serine; L-Tryptophan; L-Cysteine; Tetrahydrofolate; 2-Oxobutanoate; Choline; 5,10-Methylenetetrahydrofolate; Hydroxypyruvate; L-Threonine; 3-Phospho-D-glycerate; Sarcosine; D-Glycerate; L-Homoserine; Creatine; 5-Aminolevulinate; L-Aspartate 4-semialdehyde; Methylglyoxal; Betaine aldehyde; Guanidinoacetate; 2-Phospho-D-glycerate; Betaine; D-Serine; 1,3-Diaminopropane; O-Phospho-L-serine; N,N-Dimethylglycine; O-Phospho-L-homoserine; [Protein]-S8-aminomethyldihydrolipoyllysine; Aminoacetone; Lipoylprotein; L-Cystathionine; Phosphatidylserine; Dihydrolipoylprotein; 4-Phospho-L-aspartate; (R)-1-Aminopropan-2-ol; 3-Phosphonooxypyruvate; L-2,4-Diaminobutanoate; L-2-Amino-3-oxobutanoic acid; L-Allothreonine; Ectoine; N(gamma)-Acetyldiaminobutyrate; 5-Hydroxyectoine; N(alpha)-Acetyl-L-2,4-diaminobutyrate

[Modules complete in this genome]
* Serine biosynthesis, glycerate-3P => serine (M00020)
* Ectoine biosynthesis, aspartate => ectoine (M00033)
* Betaine biosynthesis, choline => betaine (M00555)
* Glycine cleavage system (M00621)

[Related pathways]
* Glycolysis / Gluconeogenesis; Citrate cycle (TCA cycle); Purine metabolism; Alanine, aspartate and glutamate metabolism; Cysteine and methionine metabolism; Valine, leucine and isoleucine biosynthesis; Lysine biosynthesis; Arginine and proline metabolism; Cyanoamino acid metabolism; D-Amino acid metabolism; Glycerophospholipid metabolism; Sphingolipid metabolism; Pyruvate metabolism; Glyoxylate and dicarboxylate metabolism; Propanoate metabolism; Methane metabolism; Porphyrin metabolism; Sulfur metabolism
